Pathway: Mucin type O-glycan biosynthesis - Buteo buteo (common buzzard)
KEGG pathway bbut00512
Organism: Buteo buteo (common buzzard) (Eukaryotes > Animals > Birds > Accipitriformes)
The steps and any description are KEGG's general ones. This genome's genes are matched to them by orthology.
Only part of this genome's gene assignments is listed here.
Class: Metabolism > Glycan biosynthesis and metabolism

O-glycan biosynthesis, mucin type core (module M00056, partly present)
1) [Protein]-L-serine + UDP-N-acetyl-D-galactosamine => Tn antigen. Reaction R05907.
2) Tn antigen => Thomsen-Friedenreich antigen. UDP-D-galactose + Tn antigen <=> UDP + Thomsen-Friedenreich antigen (R05908, EC 2.4.1.122). Catalysed by glycoprotein-N-acetylgalactosamine 3-beta-galactosyltransferase: C1GALT1 (142041111), 142041207.
3) Thomsen-Friedenreich antigen => (Gal)1 (GalNAc)1 (GlcNAc)1 (Ser/Thr)1. UDP-N-acetyl-D-glucosamine + Thomsen-Friedenreich antigen <=> UDP + G00025 (R05912, EC 2.4.1.102). Catalysed by beta-1,3-galactosyl-O-glycosyl-glycoprotein beta-1,6-N-acetylglucosaminyltransferase: GCNT1 (142026829); N-acetylglucosaminyltransferase 3, mucin type: GCNT3 (142038519); beta-1,6-N-acetylglucosaminyltransferase 4: GCNT4 (142027535).
4) From the product of step 1: Tn antigen => (GalNAc)1 (GlcNAc)1 (Ser/Thr)1. Reaction R05909.
5) (GalNAc)1 (GlcNAc)1 (Ser/Thr)1 => (GalNAc)1 (GlcNAc)2 (Ser/Thr)1. UDP-N-acetyl-D-glucosamine + G00028 <=> UDP + G00029 (R05915, EC 2.4.1.148). Catalysed by N-acetylglucosaminyltransferase 3, mucin type: GCNT3.
6) From the product of step 1: Tn antigen => (GalNAc)1 (GlcNAc)1 (Ser/Thr)1. UDP-N-acetyl-D-glucosamine + Tn antigen <=> UDP + G00031 (R05910, EC 2.4.1.102). Catalysed by beta-1,3-galactosyl-O-glycosyl-glycoprotein beta-1,6-N-acetylglucosaminyltransferase: GCNT1.

Further reactions
* Thomsen-Friedenreich antigen => Sialyl T antigen. CMP-N-acetylneuraminate + Thomsen-Friedenreich antigen <=> CMP + Sialyl T antigen (R05913, EC 2.4.3.4). Catalysed by beta-galactoside alpha-2,3-sialyltransferase (sialyltransferase 4A): ST3GAL1 (142029323); beta-galactoside alpha-2,3-sialyltransferase (sialyltransferase 4B): ST3GAL2 (142036795).
* Sialyl T antigen => (Gal)1 (GalNAc)1 (Neu5Ac)2 (Ser/Thr)1. CMP-N-acetylneuraminate + Sialyl T antigen <=> CMP + G00027 (R05914, EC 2.4.3.3, 2.4.3.7). Catalysed by N-acetylgalactosaminide alpha-2,6-sialyltransferase (sialyltransferase 7D): ST6GALNAC4 (142044088); alpha-N-acetylgalactosaminide alpha-2,6-sialyltransferase (sialyltransferase 7B): ST6GALNAC2 (142038948).
* Thomsen-Friedenreich antigen => (Gal)1 (GalNAc)1 (Neu5Ac)1 (Ser/Thr)1. CMP-N-acetylneuraminate + Thomsen-Friedenreich antigen <=> CMP + G10794 (R12704, EC 2.4.3.3). Catalysed by alpha-N-acetylgalactosaminide alpha-2,6-sialyltransferase (sialyltransferase 7B): ST6GALNAC2.
* (GalNAc)1 (GlcNAc)1 (Ser/Thr)1 => (Gal)1 (GalNAc)1 (GlcNAc)1 (Ser/Thr)1. UDP-D-galactose + G00031 <=> UDP + G00032 (R07628, EC 2.4.1.-). Catalysed by beta-1,4-galactosyltransferase 5: B4GALT5 (142026191).
